Clusters of the STRING functional association network
Organism: Lactuca sativa

Saposin-like, and Carboxypeptidase: LSAT_6X42080, LSAT_6X41981, LSAT_1X124201, LSAT_7X91320, LSAT_2X18340, LSAT_2X18380, LSAT_9X82301, LSAT_4X61441, LSAT_4X61161, LSAT_4X59200, LSAT_4X61261, LSAT_4X59160, LSAT_4X61141, LSAT_9X107000, LSAT_2X99021, LSAT_0X38780, LSAT_1X129521
Saposin-like, and Aspartic peptidase, active site: LSAT_6X42080, LSAT_6X41981, LSAT_7X91320, LSAT_9X82301, LSAT_4X61161, LSAT_4X59200, LSAT_4X61261, LSAT_4X59160, LSAT_4X61141, LSAT_9X107000, LSAT_2X99021
Saposin (B) Domains, and Carboxypeptidase: LSAT_6X42080, LSAT_6X41981, LSAT_7X91320, LSAT_9X82301, LSAT_9X107000, LSAT_2X99021
Saposin-like, and Aspartic peptidase, active site: LSAT_4X61161, LSAT_4X59200, LSAT_4X61261, LSAT_4X59160, LSAT_4X61141
Mixed, incl. Thioredoxin-like, and Aminopeptidase N-type: LSAT_5X98460, LSAT_0X37240, LSAT_9X104500, LSAT_8X66101, LSAT_8X65441, LSAT_5X148401, LSAT_8X68860, LSAT_8X110101, LSAT_8X12960, LSAT_8X11081, LSAT_8X1580, LSAT_8X29401, LSAT_5X85781, LSAT_8X41701, LSAT_4X95001, LSAT_4X161140, LSAT_6X54321, LSAT_2X81500, LSAT_6X96100
Mixed, incl. Thioredoxin-like, and Aminopeptidase N-type: LSAT_0X37240, LSAT_9X104500, LSAT_8X66101, LSAT_8X65441, LSAT_5X148401, LSAT_8X68860, LSAT_8X110101, LSAT_8X12960, LSAT_8X11081, LSAT_8X29401, LSAT_5X85781, LSAT_4X95001, LSAT_4X161140, LSAT_2X81500
Aminopeptidase N-type, and TryX and NRX, thioredoxin domain: LSAT_0X37240, LSAT_9X104500, LSAT_8X110101, LSAT_8X11081, LSAT_4X95001
Mixed, incl. Autophagy-related protein 27, and Thioredoxin-like: LSAT_8X65441, LSAT_5X148401, LSAT_8X12960, LSAT_4X161140, LSAT_2X81500
Mixed, incl. PPPDE peptidase domain, and Endoribonuclease inhibitor activity: LSAT_9X58480, LSAT_0X33340, LSAT_5X45600, LSAT_2X126980, LSAT_9X91161, LSAT_5X98941, LSAT_9X12141, LSAT_9X120120, LSAT_3X2341, LSAT_5X65220, LSAT_5X8121, LSAT_4X121761, LSAT_9X80980, LSAT_8X90020, LSAT_6X93780, LSAT_7X62860, LSAT_5X180180, LSAT_6X96620, LSAT_1X31961
Mixed, incl. Endoribonuclease inhibitor activity, and Asparaginyl endopeptidase: LSAT_9X58480, LSAT_0X33340, LSAT_5X45600, LSAT_2X126980, LSAT_3X2341, LSAT_5X8121, LSAT_9X80980, LSAT_8X90020, LSAT_6X93780, LSAT_1X31961
Asparaginyl endopeptidase, and Endoribonuclease inhibitor activity: LSAT_9X58480, LSAT_5X45600, LSAT_2X126980, LSAT_3X2341, LSAT_6X93780
PPPDE putative peptidase domain, and PPPDE putative peptidase domain: LSAT_9X12141, LSAT_9X120120, LSAT_5X65220, LSAT_5X180180, LSAT_6X96620
Serine carboxypeptidase: LSAT_4X124301, LSAT_4X54361, LSAT_9X80640, LSAT_4X84721, LSAT_1X119141, LSAT_5X62800, LSAT_5X62301, LSAT_5X62601, LSAT_0X39321, LSAT_5X62840, LSAT_6X82180, LSAT_8X141661, LSAT_7X62000, LSAT_7X61980, LSAT_4X124221, LSAT_2X124260, LSAT_8X153541, LSAT_4X124900, LSAT_4X124880, LSAT_4X124781, LSAT_4X124841, LSAT_5X78940, LSAT_5X78901, LSAT_1X118400, LSAT_8X13561, LSAT_8X123961, LSAT_5X109940, LSAT_5X109840, LSAT_3X55001, LSAT_3X55021, LSAT_7X83081, LSAT_5X91281, LSAT_8X64701, LSAT_4X176980, LSAT_7X84820, LSAT_7X84860, LSAT_9X110240, LSAT_9X110220, LSAT_5X89861, LSAT_1X122780, LSAT_1X118321, LSAT_1X118280, LSAT_5X176800, LSAT_5X176761, LSAT_7X66520, LSAT_2X93961, LSAT_2X17020, LSAT_5X113280, LSAT_5X113220, LSAT_1X104541, LSAT_2X34201, LSAT_5X59080, LSAT_4X54061, LSAT_4X32141, LSAT_4X32061, LSAT_4X32000
Serine carboxypeptidase: LSAT_4X124301, LSAT_4X54361, LSAT_4X84721, LSAT_1X119141, LSAT_5X62800, LSAT_5X62301, LSAT_0X39321, LSAT_5X62840, LSAT_6X82180, LSAT_8X141661, LSAT_7X62000, LSAT_7X61980, LSAT_4X124221, LSAT_2X124260, LSAT_8X153541, LSAT_4X124900, LSAT_4X124880, LSAT_4X124781, LSAT_4X124841, LSAT_5X78940, LSAT_5X78901, LSAT_1X118400, LSAT_8X13561, LSAT_5X109940, LSAT_5X109840, LSAT_5X91281, LSAT_8X64701, LSAT_4X176980, LSAT_7X84820, LSAT_7X84860, LSAT_9X110240, LSAT_9X110220, LSAT_5X89861, LSAT_1X122780, LSAT_1X118321, LSAT_1X118280, LSAT_5X176800, LSAT_5X176761, LSAT_7X66520, LSAT_2X93961, LSAT_2X17020, LSAT_5X113280, LSAT_5X113220, LSAT_1X104541, LSAT_2X34201, LSAT_5X59080, LSAT_4X54061, LSAT_4X32141, LSAT_4X32061, LSAT_4X32000
Serine carboxypeptidase: LSAT_4X54361, LSAT_4X84721, LSAT_1X119141, LSAT_5X62800, LSAT_5X62301, LSAT_5X62840, LSAT_6X82180, LSAT_8X141661, LSAT_7X62000, LSAT_7X61980, LSAT_4X124221, LSAT_2X124260, LSAT_8X153541, LSAT_4X124900, LSAT_4X124880, LSAT_4X124781, LSAT_5X78940, LSAT_5X78901, LSAT_1X118400, LSAT_8X13561, LSAT_5X109840, LSAT_5X91281, LSAT_4X176980, LSAT_7X84820, LSAT_7X84860, LSAT_9X110240, LSAT_9X110220, LSAT_5X89861, LSAT_1X122780, LSAT_1X118280, LSAT_5X176800, LSAT_5X176761, LSAT_7X66520, LSAT_2X93961, LSAT_5X113280, LSAT_5X113220, LSAT_1X104541, LSAT_2X34201, LSAT_5X59080, LSAT_4X54061, LSAT_4X32141, LSAT_4X32061, LSAT_4X32000
Serine carboxypeptidase: LSAT_4X54361, LSAT_5X62800, LSAT_5X62301, LSAT_5X62840, LSAT_6X82180, LSAT_8X141661, LSAT_7X61980, LSAT_4X124221, LSAT_2X124260, LSAT_8X153541, LSAT_4X124900, LSAT_4X124880, LSAT_4X124781, LSAT_5X78940, LSAT_5X78901, LSAT_5X109840, LSAT_5X91281, LSAT_7X84820, LSAT_7X84860, LSAT_9X110240, LSAT_9X110220, LSAT_5X89861, LSAT_1X122780, LSAT_1X118280, LSAT_5X176800, LSAT_5X176761, LSAT_2X93961, LSAT_5X113280, LSAT_5X113220, LSAT_1X104541, LSAT_5X59080, LSAT_4X54061, LSAT_4X32141, LSAT_4X32061, LSAT_4X32000
Serine carboxypeptidase: LSAT_4X54361, LSAT_5X62301, LSAT_5X62840, LSAT_6X82180, LSAT_8X141661, LSAT_7X61980, LSAT_4X124221, LSAT_2X124260, LSAT_8X153541, LSAT_4X124900, LSAT_4X124781, LSAT_5X78940, LSAT_5X78901, LSAT_5X109840, LSAT_5X91281, LSAT_7X84860, LSAT_9X110220, LSAT_5X89861, LSAT_1X122780, LSAT_1X118280, LSAT_5X176761, LSAT_2X93961, LSAT_5X113280, LSAT_5X113220, LSAT_1X104541, LSAT_5X59080, LSAT_4X32141, LSAT_4X32000
Serine carboxypeptidase: LSAT_4X54361, LSAT_5X62301, LSAT_6X82180, LSAT_8X141661, LSAT_7X61980, LSAT_4X124221, LSAT_2X124260, LSAT_8X153541, LSAT_4X124900, LSAT_4X124781, LSAT_5X78940, LSAT_5X91281, LSAT_7X84860, LSAT_9X110220, LSAT_5X89861, LSAT_1X122780, LSAT_1X118280, LSAT_5X176761, LSAT_2X93961, LSAT_5X113220, LSAT_1X104541, LSAT_5X59080, LSAT_4X32000
Serine carboxypeptidase: LSAT_4X54361, LSAT_5X62301, LSAT_6X82180, LSAT_8X141661, LSAT_7X61980, LSAT_4X124221, LSAT_8X153541, LSAT_5X78940, LSAT_5X91281, LSAT_1X122780, LSAT_1X118280, LSAT_5X176761, LSAT_2X93961, LSAT_5X113220, LSAT_1X104541, LSAT_5X59080, LSAT_4X32000
Serine carboxypeptidase: LSAT_4X54361, LSAT_5X62301, LSAT_6X82180, LSAT_8X141661, LSAT_7X61980, LSAT_8X153541, LSAT_1X118280, LSAT_5X176761, LSAT_2X93961, LSAT_1X104541, LSAT_4X32000
Serine carboxypeptidase: LSAT_5X62301, LSAT_6X82180, LSAT_7X61980, LSAT_8X153541, LSAT_5X176761
Serine carboxypeptidases, histidine active site: LSAT_5X62800, LSAT_4X124880, LSAT_7X84820, LSAT_9X110240, LSAT_5X176800
Pyroglutamyl peptidase, and Carboxypeptidase: LSAT_4X84721, LSAT_7X62000, LSAT_8X13561, LSAT_4X176980, LSAT_7X66520, LSAT_2X34201
Serine carboxypeptidase: LSAT_4X124301, LSAT_0X39321, LSAT_4X124841, LSAT_5X109940, LSAT_2X17020
Phosphoglycerate mutase family, and Plant-type cell wall modification: LSAT_9X80640, LSAT_8X123961, LSAT_3X55001, LSAT_3X55021, LSAT_7X83081
Mixed, incl. Ligand-gated ion channel, and CND41-like: LSAT_7X23740, LSAT_2X12201, LSAT_7X92141, LSAT_4X181481, LSAT_6X111860, LSAT_8X38360
Mixed, incl. Ribonuclease T2-like, and AMMECR1 domain: LSAT_5X157921, LSAT_8X52600, LSAT_8X52620, LSAT_8X52560, LSAT_2X5961, LSAT_3X49340, LSAT_3X47940, LSAT_9X90221, LSAT_0X40861, LSAT_4X6101, LSAT_4X7600, LSAT_2X87420, LSAT_8X43820, LSAT_9X55200, LSAT_4X22721, LSAT_8X83681, LSAT_2X104201, LSAT_3X54800, LSAT_4X105961, LSAT_9X17140, LSAT_4X169860, LSAT_4X9761, LSAT_8X161820, LSAT_0X8140
Mixed, incl. Ribonuclease T2-like, and Repeated motif present between transmembrane helices in cystinosin, yeast ERS1p, mannose-P-dolichol utilization defect 1, and other hypothetical proteins.: LSAT_8X52600, LSAT_8X52620, LSAT_3X49340, LSAT_3X47940, LSAT_9X90221, LSAT_0X40861, LSAT_4X6101, LSAT_4X7600, LSAT_2X87420, LSAT_8X43820, LSAT_9X55200, LSAT_4X22721, LSAT_8X83681, LSAT_3X54800, LSAT_9X17140, LSAT_4X169860, LSAT_4X9761, LSAT_8X161820
Mixed, incl. Ribonuclease T2-like, and Collagen catabolic process: LSAT_8X52600, LSAT_3X49340, LSAT_3X47940, LSAT_9X90221, LSAT_4X6101, LSAT_4X7600, LSAT_8X43820, LSAT_3X54800, LSAT_9X17140, LSAT_8X161820
Mixed, incl. Collagen catabolic process, and Transcription factor IBH1-like, bHLH domain: LSAT_3X47940, LSAT_9X90221, LSAT_4X6101, LSAT_4X7600, LSAT_3X54800
Ribonuclease T2, eukaryotic, and Repeated motif present between transmembrane helices in cystinosin, yeast ERS1p, mannose-P-dolichol utilization defect 1, and other hypothetical proteins.: LSAT_8X52620, LSAT_0X40861, LSAT_2X87420, LSAT_8X83681, LSAT_4X9761
Mixed, incl. AMMECR1 domain, and Ribonuclease T2, eukaryotic: LSAT_5X157921, LSAT_8X52560, LSAT_2X5961, LSAT_2X104201, LSAT_4X105961, LSAT_0X8140
Mixed, incl. Glycosyl hydrolase family 1, and glucose-6-phosphate 1-epimerase activity: LSAT_4X111480, LSAT_3X136240, LSAT_7X1780, LSAT_3X52780, LSAT_6X49701, LSAT_3X43161, LSAT_9X95921, LSAT_1X63561, LSAT_9X64380, LSAT_8X71640, LSAT_9X28100, LSAT_9X28261, LSAT_9X28200, LSAT_4X36461, LSAT_3X136061, LSAT_3X135860, LSAT_4X33580, LSAT_2X86320, LSAT_1X18701, LSAT_1X17381, LSAT_1X117561, LSAT_1X117520, LSAT_1X117540, LSAT_8X11160, LSAT_9X97361, LSAT_9X97341, LSAT_9X97741, LSAT_3X76061, LSAT_7X53881, LSAT_5X85741, LSAT_6X11541, LSAT_5X81661, LSAT_5X67821, LSAT_8X68201, LSAT_8X68221, LSAT_4X60560, LSAT_4X60540, LSAT_4X107600, LSAT_2X45920, LSAT_8X8740, LSAT_7X94680, LSAT_4X69800, LSAT_9X51980, LSAT_2X99561, LSAT_6X87140, LSAT_4X100861, LSAT_5X16880, LSAT_1X18880, LSAT_0X43680
Mixed, incl. glucose-6-phosphate 1-epimerase activity, and DNA catabolic process, endonucleolytic: LSAT_7X1780, LSAT_1X63561, LSAT_9X64380, LSAT_8X71640, LSAT_9X28100, LSAT_9X28261, LSAT_9X28200, LSAT_4X36461, LSAT_4X33580, LSAT_2X86320, LSAT_1X17381, LSAT_1X117561, LSAT_1X117520, LSAT_1X117540, LSAT_3X76061, LSAT_7X53881, LSAT_5X85741, LSAT_6X11541, LSAT_8X68201, LSAT_8X68221, LSAT_4X107600, LSAT_8X8740, LSAT_7X94680, LSAT_9X51980, LSAT_2X99561, LSAT_6X87140, LSAT_4X100861, LSAT_5X16880, LSAT_1X18880
Mixed, incl. glucose-6-phosphate 1-epimerase activity, and DNA catabolic process, endonucleolytic: LSAT_7X1780, LSAT_1X63561, LSAT_9X64380, LSAT_8X71640, LSAT_9X28100, LSAT_9X28261, LSAT_9X28200, LSAT_4X33580, LSAT_2X86320, LSAT_1X117561, LSAT_1X117520, LSAT_1X117540, LSAT_3X76061, LSAT_7X53881, LSAT_5X85741, LSAT_6X11541, LSAT_8X68201, LSAT_8X68221, LSAT_4X107600, LSAT_8X8740, LSAT_7X94680, LSAT_9X51980, LSAT_2X99561, LSAT_4X100861
Mixed, incl. DNA catabolic process, endonucleolytic, and tRNA 3-trailer cleavage, endonucleolytic: LSAT_1X63561, LSAT_8X71640, LSAT_2X86320, LSAT_1X117561, LSAT_1X117520, LSAT_1X117540, LSAT_7X53881, LSAT_5X85741, LSAT_8X68201, LSAT_8X68221, LSAT_4X107600, LSAT_8X8740, LSAT_7X94680, LSAT_9X51980, LSAT_2X99561, LSAT_4X100861
DNA catabolic process, endonucleolytic, and tRNA 3-trailer cleavage, endonucleolytic: LSAT_1X63561, LSAT_2X86320, LSAT_1X117561, LSAT_1X117520, LSAT_1X117540, LSAT_4X107600, LSAT_8X8740, LSAT_7X94680, LSAT_9X51980, LSAT_2X99561, LSAT_4X100861
tRNA 3-trailer cleavage, endonucleolytic, and DNA catabolic process, endonucleolytic: LSAT_1X117561, LSAT_4X107600, LSAT_8X8740, LSAT_7X94680, LSAT_4X100861
Myo-inositol hexakisphosphate metabolic process, and DNA catabolic process, endonucleolytic: LSAT_1X63561, LSAT_2X86320, LSAT_1X117520, LSAT_9X51980, LSAT_2X99561
glucose-6-phosphate 1-epimerase activity, and S-(hydroxymethyl)glutathione dehydrogenase activity: LSAT_7X1780, LSAT_9X64380, LSAT_9X28261, LSAT_4X33580, LSAT_3X76061, LSAT_6X11541
